Organism: Trifolium pratense
Source: PlantRegMap
Method: promoter motif matches that lie in conserved elements or pass the FunTFBS conservation filter

Targets with a functional binding site (FunTFBS) (17):
Tp57577_TGAC_v2_gene5117, Tp57577_TGAC_v2_gene10762, Tp57577_TGAC_v2_gene24715, Tp57577_TGAC_v2_gene27264, Tp57577_TGAC_v2_gene9600, Tp57577_TGAC_v2_gene33527, Tp57577_TGAC_v2_gene12484, Tp57577_TGAC_v2_gene34188, Tp57577_TGAC_v2_gene3123, Tp57577_TGAC_v2_gene16664, Tp57577_TGAC_v2_gene15941, Tp57577_TGAC_v2_gene30901, Tp57577_TGAC_v2_gene1048, Tp57577_TGAC_v2_gene6213, Tp57577_TGAC_v2_gene6149, Tp57577_TGAC_v2_gene20492, Tp57577_TGAC_v2_gene34241

Targets with a motif in a conserved element (50):
Tp57577_TGAC_v2_gene3399, Tp57577_TGAC_v2_gene29769, Tp57577_TGAC_v2_gene11244, Tp57577_TGAC_v2_gene11284, Tp57577_TGAC_v2_gene20215, Tp57577_TGAC_v2_gene15345, Tp57577_TGAC_v2_gene12297, Tp57577_TGAC_v2_gene36594, Tp57577_TGAC_v2_gene17041, Tp57577_TGAC_v2_gene3007, Tp57577_TGAC_v2_gene13448, Tp57577_TGAC_v2_gene31910, Tp57577_TGAC_v2_gene12240, Tp57577_TGAC_v2_gene8814, Tp57577_TGAC_v2_gene17690, Tp57577_TGAC_v2_gene33994, Tp57577_TGAC_v2_gene11359, Tp57577_TGAC_v2_gene8196, Tp57577_TGAC_v2_gene21654, Tp57577_TGAC_v2_gene15780, Tp57577_TGAC_v2_gene26105, Tp57577_TGAC_v2_gene15619, Tp57577_TGAC_v2_gene11287, Tp57577_TGAC_v2_gene14065, Tp57577_TGAC_v2_gene11573,
Tp57577_TGAC_v2_gene38273, Tp57577_TGAC_v2_gene6176, Tp57577_TGAC_v2_gene25228, Tp57577_TGAC_v2_gene14765, Tp57577_TGAC_v2_gene6993, Tp57577_TGAC_v2_gene9754, Tp57577_TGAC_v2_gene5100, Tp57577_TGAC_v2_gene38902, Tp57577_TGAC_v2_gene32707, Tp57577_TGAC_v2_gene3242, Tp57577_TGAC_v2_gene26661, Tp57577_TGAC_v2_gene28488, Tp57577_TGAC_v2_gene19553, Tp57577_TGAC_v2_gene9760, Tp57577_TGAC_v2_gene38680, Tp57577_TGAC_v2_gene29108, Tp57577_TGAC_v2_gene679, Tp57577_TGAC_v2_gene39076, Tp57577_TGAC_v2_gene24858, Tp57577_TGAC_v2_gene33355, Tp57577_TGAC_v2_gene24848, Tp57577_TGAC_v2_gene23545, Tp57577_TGAC_v2_gene31834, Tp57577_TGAC_v2_gene38008, Tp57577_TGAC_v2_gene9722

Regulon: Tp57577_TGAC_v2_gene18662 targets
